EMBL GEMs Wohlfahrtiimonas larvae kbl006: Arginine and proline metabolism
Organism: Wohlfahrtiimonas larvae kbl006
27 reactions and 29 genes.
The model file names no subsystems; reactions are grouped by the subsystem or pathway that their identifiers have in BiGG, VMH, KEGG or MetaCyc, so a group may be only a fragment of its pathway.

1. 4-aminobutyrate transaminase, EC 2.6.1.19
   4-Aminobutanoate + 2-Oxoglutarate -> L-Glutamate + Succinic semialdehyde  (cytosol)
   Genes: WP_077924572.1 or WP_077926373.1 or WP_077926796.1

2. N-acetylglutamate synthase, EC 2.3.1.1
   Acetyl-CoA + L-Glutamate -> N-Acetyl-L-glutamate + Coenzyme A + H+  (cytosol)
   Genes: WP_077925725.1 or WP_077926330.1

3. Acetylglutamate kinase, EC 2.7.2.8
   N-Acetyl-L-glutamate + ATP -> N-Acetyl-L-glutamyl 5-phosphate + ADP  (cytosol)
   Genes: WP_077925724.1

4. N-acetyl-g-glutamyl-phosphate reductase, EC 1.2.1.38
   N-Acetyl-L-glutamate 5-semialdehyde + Nicotinamide adenine dinucleotide phosphate + Phosphate <-> N-Acetyl-L-glutamyl 5-phosphate + H+ + Nicotinamide adenine dinucleotide phosphate - reduced  (cytosol)
   Genes: WP_077925726.1

5. Acetylornithine transaminase, EC 2.6.1.11
   N2-Acetyl-L-ornithine + 2-Oxoglutarate <-> N-Acetyl-L-glutamate 5-semialdehyde + L-Glutamate  (cytosol)
   Genes: WP_077925723.1

6. Glutamate 5-kinase, EC 2.7.2.11
   ATP + L-Glutamate -> ADP + L-Glutamate 5-phosphate  (cytosol)
   Genes: WP_077926185.1

7. Glutamate-5-semialdehyde dehydrogenase, EC 1.2.1.41
   L-Glutamate 5-phosphate + H+ + Nicotinamide adenine dinucleotide phosphate - reduced -> L-Glutamate 5-semialdehyde + Nicotinamide adenine dinucleotide phosphate + Phosphate  (cytosol)
   Genes: WP_077925149.1

8. L-glutamate 5-semialdehyde dehydratase (spontaneous)
   L-Glutamate 5-semialdehyde -> 1-Pyrroline-5-carboxylate + H+ + H2O  (cytosol)
   Genes: none (spontaneous)

9. 1-pyrroline-5-carboxylate dehydrogenase, EC 1.5.1.12
   1-Pyrroline-5-carboxylate + 2 H2O + Nicotinamide adenine dinucleotide -> L-Glutamate + H+ + Nicotinamide adenine dinucleotide - reduced  (cytosol)
   Genes: WP_077926351.1

10. Pyrroline-5-carboxylate reductase, EC 1.5.1.2
   1-Pyrroline-5-carboxylate + 2 H+ + Nicotinamide adenine dinucleotide phosphate - reduced -> Nicotinamide adenine dinucleotide phosphate + L-Proline  (cytosol)
   Genes: WP_077925163.1

11. Proline dehydrogenase, EC 1.5.99.8
   Flavin adenine dinucleotide oxidized + L-Proline -> 1-Pyrroline-5-carboxylate + Flavin adenine dinucleotide reduced + H+  (cytosol)
   Genes: WP_077926351.1

12. Succinate-semialdehyde dehydrogenase (NAD), EC 1.2.1.24
   H2O + Nicotinamide adenine dinucleotide + Succinic semialdehyde -> 2 H+ + Nicotinamide adenine dinucleotide - reduced + Succinate  (cytosol)
   Genes: WP_077926484.1

13. Succinate-semialdehyde dehydrogenase (NADP), EC 1.2.1.79
   H2O + Nicotinamide adenine dinucleotide phosphate + Succinic semialdehyde -> 2 H+ + Nicotinamide adenine dinucleotide phosphate - reduced + Succinate  (cytosol)
   Genes: WP_077924824.1 or WP_077926484.1

14. Acetylornithine deacetylase, EC 3.5.1.16
   N2-Acetyl-L-ornithine + H2O -> Acetate + Ornithine  (cytosol)

15. Ornithine carbamoyltransferase, EC 2.1.3.3
   Carbamoyl phosphate + Ornithine <-> L-Citrulline + H+ + Phosphate  (cytosol)
   Genes: WP_077925845.1

16. Argininosuccinate synthase, EC 6.3.4.5
   L-Aspartate + ATP + L-Citrulline -> AMP + N(omega)-(L-Arginino)succinate + H+ + Diphosphate  (cytosol)
   Genes: WP_077924832.1

17. Argininosuccinate lyase, EC 4.3.2.1
   N(omega)-(L-Arginino)succinate <-> L-Arginine + Fumarate  (cytosol)
   Genes: WP_077925355.1

18. Ornithine cyclodeaminase, EC 4.3.1.12
   Ornithine -> Ammonium + L-Proline  (cytosol)
   Genes: WP_077924785.1

19. Ornithine transaminase, EC 2.6.1.13
   2-Oxoglutarate + Ornithine -> L-Glutamate + L-Glutamate 5-semialdehyde  (cytosol)
   Genes: WP_077925723.1

20. Adenosylmethionine decarboxylase, EC 4.1.1.50
   S-Adenosyl-L-methionine + H+ -> S-Adenosylmethioninamine + CO2  (cytosol)
   Genes: WP_077926665.1

21. Spermidine synthase, EC 2.5.1.16
   S-Adenosylmethioninamine + Putrescine -> 5-Methylthioadenosine + H+ + Spermidine  (cytosol)
   Genes: WP_077926661.1

22. Methylthioadenosine nucleosidase, EC 3.2.2.9
   5-Methylthioadenosine + H2O -> 5-Methylthio-D-ribose + Adenine  (cytosol)
   Genes: WP_077926397.1

23. Glutathionylspermidine synthetase, EC 6.3.1.8, 6.3.1.9
   ATP + Reduced glutathione + Spermidine -> ADP + Glutathionylspermidine + H+ + Phosphate  (cytosol)
   Genes: WP_077924927.1

24. Glutathionylspermidine amidase, EC 3.5.1.-, 3.5.1.78
   Glutathionylspermidine + H2O -> Reduced glutathione + Spermidine  (cytosol)
   Genes: WP_077924927.1

25. Aminopeptidase (pro-gly)
   H2O + L-Prolinylglycine -> Glycine + L-Proline  (cytosol)
   Genes: WP_077924581.1 or WP_077924810.1 or WP_077925412.1 or WP_077925429.1

26. Carbamoyl-phosphate synthase (glutamine-hydrolysing), EC 6.3.5.5
   2 ATP + L-Glutamine + H2O + Bicarbonate -> 2 ADP + Carbamoyl phosphate + L-Glutamate + 2 H+ + Phosphate  (cytosol)
   Genes: WP_077925130.1 or WP_077925131.1 or WP_077926537.1 or (WP_077925130.1 and WP_077925131.1)

27. Putrescine Transaminase, EC 2.6.1.82
   2-Oxoglutarate + Putrescine -> 4-Aminobutanal + L-Glutamate  (cytosol)

Genes: WP_077924572.1, WP_077926373.1, WP_077926796.1, WP_077925724.1, WP_077925725.1, WP_077926330.1, WP_077925723.1, WP_077926665.1, WP_077925726.1, WP_077924581.1, WP_077924810.1, WP_077925412.1, WP_077925429.1, WP_077925355.1, WP_077924832.1, WP_077925130.1, WP_077925131.1, WP_077926537.1, WP_077925149.1, WP_077926185.1, WP_077924927.1, WP_077926397.1, WP_077925845.1, WP_077924785.1, WP_077926351.1, WP_077925163.1, WP_077926661.1, WP_077926484.1, WP_077924824.1